Protoheme biosynthesis in Shewanella hanedai

Class: Porphyrin-containing compound metabolism. Proteins placed by automatic annotation (unreviewed entries).

Sub-pathway: protoheme from protoporphyrin-IX
Step 1 of 1: protoporphyrin ferrochelatase (EC 4.98.1.1); coproporphyrin ferrochelatase (EC 4.99.1.9). Genes: hemH (FN961_23010, A0A553JHC2)
  heme b + 2 H(+) = protoporphyrin IX + Fe(2+) [RHEA:22584]
  Fe-coproporphyrin III + 2 H(+) = coproporphyrin III + Fe(2+) [RHEA:49572]

Not placed at a step:
Other members. Genes: FN961_24950 (A0A553JE99)
